MapMan bin: Protein homeostasis > ubiquitin-proteasome system > membrane-associated protein degradation > CDC48-NPL4-UFD1 chaperone complex
Species: Oryza sativa ssp. indica
Database: MapMan bin assignment (PLAZA 5.0)
Identifier: 19.2.4.1
Parent bin: Protein homeostasis > ubiquitin-proteasome system > membrane-associated protein degradation
Child terms with annotated genes: Protein homeostasis > ubiquitin-proteasome system > membrane-associated protein degradation > CDC48-NPL4-UFD1 chaperone complex > platform ATPase component CDC48 (6); Protein homeostasis > ubiquitin-proteasome system > membrane-associated protein degradation > CDC48-NPL4-UFD1 chaperone complex > component UFD1 (4); Protein homeostasis > ubiquitin-proteasome system > membrane-associated protein degradation > CDC48-NPL4-UFD1 chaperone complex > component NPL4 (1)

Protein homeostasis > ubiquitin-proteasome system > membrane-associated protein degradation > CDC48-NPL4-UFD1 chaperone complex > platform ATPase component CDC48 (6):
OsR498G0305242000.01, OsR498G0408834700.01, OsR498G0510715700.01, OsR498G0611490500.01, OsR498G0816078200.01, OsR498G1018799900.01

Protein homeostasis > ubiquitin-proteasome system > membrane-associated protein degradation > CDC48-NPL4-UFD1 chaperone complex > component UFD1 (4):
OsR498G0409129500.01, OsR498G0203098300.01, OsR498G0100164200.01, OsR498G0917738000.01

Protein homeostasis > ubiquitin-proteasome system > membrane-associated protein degradation > CDC48-NPL4-UFD1 chaperone complex > component NPL4 (1):
OsR498G0100990900.01
